IMP biosynthesis via de novo pathway in Candidatus Methylomirabilis limnetica

Class: Purine metabolism. Proteins placed by automatic annotation (unreviewed entries).

Sub-pathway: IMP from 5-formamido-1-(5-phospho-D-ribosyl)imidazole-4-carboxamide
Step 1 of 1: IMP cyclohydrolase (EC 3.5.4.10); phosphoribosylaminoimidazolecarboxamide formyltransferase (EC 2.1.2.3). Genes: purH (CLG94_06855, A0A2T4TY45)
  IMP + H2O = 5-formamido-1-(5-phospho-D-ribosyl)imidazole-4-carboxamide [RHEA:18445]
  (6R)-10-formyltetrahydrofolate + 5-amino-1-(5-phospho-beta-D-ribosyl)imidazole-4-carboxamide = 5-formamido-1-(5-phospho-D-ribosyl)imidazole-4-carboxamide + (6S)-5,6,7,8-tetrahydrofolate [RHEA:22192]

Sub-pathway: N(1)-(5-phospho-D-ribosyl)glycinamide from 5-phospho-alpha-D-ribose 1-diphosphate
Step 1 of 2: amidophosphoribosyltransferase (EC 2.4.2.14). Genes: purF (CLG94_09585, A0A2T4TWL4)
  5-phospho-beta-D-ribosylamine + L-glutamate + diphosphate = 5-phospho-alpha-D-ribose 1-diphosphate + L-glutamine + H2O [RHEA:14905]
Step 2 of 2: phosphoribosylamine--glycine ligase (EC 6.3.4.13). Genes: purD (CLG94_06850, A0A2T4TY33)
  5-phospho-beta-D-ribosylamine + glycine + ATP = N(1)-(5-phospho-beta-D-ribosyl)glycinamide + ADP + phosphate + H(+) [RHEA:17453]

Sub-pathway: N(2)-formyl-N(1)-(5-phospho-D-ribosyl)glycinamide from N(1)-(5-phospho-D-ribosyl)glycinamide (10-formyl THF route)
Step 1 of 1: phosphoribosylglycinamide formyltransferase 1 (EC 2.1.2.2). Genes: purN (CLG94_06860, A0A2T4TY30)
  N(1)-(5-phospho-beta-D-ribosyl)glycinamide + (6R)-10-formyltetrahydrofolate = N(2)-formyl-N(1)-(5-phospho-beta-D-ribosyl)glycinamide + (6S)-5,6,7,8-tetrahydrofolate + H(+) [RHEA:15053]

Sub-pathway: 5-amino-1-(5-phospho-D-ribosyl)imidazole from N(2)-formyl-N(1)-(5-phospho-D-ribosyl)glycinamide
Step 1 of 2: phosphoribosylformylglycinamidine synthase (EC 6.3.5.3). Genes: purL (CLG94_07850, A0A2T4TX27), purS (CLG94_07860, A0A2T4TX44)
  N(2)-formyl-N(1)-(5-phospho-beta-D-ribosyl)glycinamide + L-glutamine + ATP + H2O = 2-formamido-N(1)-(5-O-phospho-beta-D-ribosyl)acetamidine + L-glutamate + ADP + phosphate + H(+) [RHEA:17129]
Step 1 of 2: phosphoribosylformylglycinamidine synthase (EC 6.3.5.3); glutaminase (EC 3.5.1.2). Genes: purQ (CLG94_07855, A0A2T4TX31)
  N(2)-formyl-N(1)-(5-phospho-beta-D-ribosyl)glycinamide + L-glutamine + ATP + H2O = 2-formamido-N(1)-(5-O-phospho-beta-D-ribosyl)acetamidine + L-glutamate + ADP + phosphate + H(+) [RHEA:17129]
  L-glutamine + H2O = L-glutamate + NH4(+) [RHEA:15889]
Step 2 of 2: phosphoribosylformylglycinamidine cyclo-ligase (EC 6.3.3.1). Genes: purM (CLG94_11265, A0A2T4TVM0)
  2-formamido-N(1)-(5-O-phospho-beta-D-ribosyl)acetamidine + ATP = 5-amino-1-(5-phospho-beta-D-ribosyl)imidazole + ADP + phosphate + H(+) [RHEA:23032]

Sub-pathway: 5-amino-1-(5-phospho-D-ribosyl)imidazole-4-carboxylate from 5-amino-1-(5-phospho-D-ribosyl)imidazole (N5-CAIR route)
Step 2 of 2: 5-(carboxyamino)imidazole ribonucleotide mutase (EC 5.4.99.18). Genes: purE (CLG94_06845, A0A2T4TY28)
  5-carboxyamino-1-(5-phospho-D-ribosyl)imidazole + H(+) = 5-amino-1-(5-phospho-D-ribosyl)imidazole-4-carboxylate [RHEA:13193]

Sub-pathway: 5-amino-1-(5-phospho-D-ribosyl)imidazole-4-carboxamide from 5-amino-1-(5-phospho-D-ribosyl)imidazole-4-carboxylate
Step 1 of 2: phosphoribosylaminoimidazolesuccinocarboxamide synthase (EC 6.3.2.6). Genes: purC (CLG94_00900, A0A2T4U1B1)
  5-amino-1-(5-phospho-D-ribosyl)imidazole-4-carboxylate + L-aspartate + ATP = (2S)-2-[5-amino-1-(5-phospho-beta-D-ribosyl)imidazole-4-carboxamido]succinate + ADP + phosphate + 2 H(+) [RHEA:22628]
Step 2 of 2: adenylosuccinate lyase (EC 4.3.2.2). Genes: CLG94_07865 (A0A2T4TX24)
  N(6)-(1,2-dicarboxyethyl)-AMP = fumarate + AMP [RHEA:16853]
  (2S)-2-[5-amino-1-(5-phospho-beta-D-ribosyl)imidazole-4-carboxamido]succinate = 5-amino-1-(5-phospho-beta-D-ribosyl)imidazole-4-carboxamide + fumarate [RHEA:23920]

Sub-pathway: formate from 10-formyl-5,6,7,8-tetrahydrofolate
Step 1 of 1: formyltetrahydrofolate deformylase (EC 3.5.1.10). Genes: purU (CLG94_11150, A0A2T4TVV9)
  (6R)-10-formyltetrahydrofolate + H2O = (6S)-5,6,7,8-tetrahydrofolate + formate + H(+) [RHEA:19833]
